EMBL GEMs Fructobacillus ficulneus JCM 12225: Exchange and demand reactions
Organism: Fructobacillus ficulneus JCM 12225
105 reactions.

Boundary reactions, extracellular space, both ways: (S)-Propane-1,2-diol; D-Glucose; H2O; 2',3'-Cyclic AMP; 2',3'-Cyclic CMP; Meso-2,6-Diaminoheptanedioate; 2-Dehydro-D-gluconate; H+; 2-Phosphoglycolate; L-Leucine; L-alanine-D-glutamate-meso-2,6-diaminoheptanedioate; L-Alanine; Chloride; L-alanine-D-glutamate-meso-2,6-diaminoheptanedioate-D-alanine; Dextrin; L Arabinitol; 4-Aminobutanoate; Acetaldehyde; Phosphate; Riboflavin; R Acetoin; Ammonium; Adenine; L-Malate; D-Alanyl-D-alanine; D-Alanine; L-Glutamine; Glycine; L-Serine; L-Arginine; Cys-Gly; N-Acetyl-D-glucosamine(anhydrous)N-Acetylmuramic acid; Fe3+; L-Lysine; Ornithine; L-Ascorbate; L-Phenylalanine; Potassium; L-Proline; Beta-Alanine; Butyrate (n-C4:0); Benzoate; Calcium; Catechol; Chorismate; Citrate; Magnesium; Mn2+; Co2+; Zinc; Succinate; CO2; Coenzyme A; Cu2+; O2; L-Glutamate; Cytidine; Dihydroxyacetone; Deoxyribose; D-Serine; Formaldehyde; Fe2+; Folate; Sn-Glycero-3-phosphoethanolamine; D-Gluconate; D Gluconate; Glycerol 3-phosphate; Glycine betaine; Guanine; Hydrogen sulfide; L-Histidine; Hypoxanthine; L-Isoleucine; Maltoheptaose; D-Mannose 1-phosphate; Two linked disacharide pentapeptide murein units (uncrosslinked, middle of chain); Two disacharide linked murein units, pentapeptide crosslinked tetrapeptide (A2pm->D-ala) (middle of chain); Two disacharide linked murein units, pentapeptide corsslinked tripeptide (A2pm->A2pm) (middle of chain); Three linked disacharide pentapeptide murein units (uncrosslinked, middle of chain); Three disacharide linked murein units (pentapeptide crosslinked tetrapeptide (A2pm->D-ala) tetrapeptide corsslinked tetrapeptide (A2pm->D-ala)) (middle of chain); L-Methionine; L Methionine S oxide; L methionine R oxide; S-Methyl-L-methionine; Undecaprenyl-diphospho-N-acetylmuramoyl-(N-acetylglucosamine)-L-ala-D-glu-meso-2,6-diaminopimeloyl-D-ala-D-ala; Undecaprenyl diphosphate; Nicotinate; NMN; Nicotinamide; Nitrite; Uridine; Phthiocerol dimycocerosate A (Mtb); (R)-Pantothenate; Putrescine; Quinate; L-Valine; Spermidine; Sucrose; Thiamin; Thymidine; Trimethylamine; Trimethylamine N-oxide; Uracil; Xanthosine.

Boundary reactions, cytosol, leaves the system: (2R,4S)-2-methyl-2,3,3,4-tetrahydroxytetrahydrofuran.